Pathway: Aminobenzoate degradation - Bradyrhizobium japonicum E109
KEGG pathway bjp00627
Organism: Bradyrhizobium japonicum E109 (Prokaryotes > Bacteria > Alphaproteobacteria > Bradyrhizobium)
Genes are placed on KEGG's reference pathway by orthology. The organism may not use every step.
Class: Metabolism > Xenobiotics biodegradation and metabolism

Reactions:
Anthranilate => Anthraniloyl-CoA. ATP + Anthranilate + CoA <=> AMP + Diphosphate + Anthraniloyl-CoA (R00982, EC 6.2.1.32). Catalysed by 2-aminobenzoate-CoA ligase: RN69_17615.
Anthraniloyl-CoA => 2-Amino-5-oxocyclohex-1-enecarbonyl-CoA. Anthraniloyl-CoA + Oxygen + 2 NADH + 2 H+ <=> 2-Amino-5-oxocyclohex-1-enecarbonyl-CoA + H2O + 2 NAD+ (R03998, EC 1.14.13.40). Catalysed by anthraniloyl-CoA monooxygenase: RN69_30060.
Anthraniloyl-CoA => 2-Amino-5-oxocyclohex-1-enecarbonyl-CoA. Anthraniloyl-CoA + Oxygen + 2 NADPH + 2 H+ <=> 2-Amino-5-oxocyclohex-1-enecarbonyl-CoA + H2O + 2 NADP+ (R03999, EC 1.14.13.40). Catalysed by anthraniloyl-CoA monooxygenase: RN69_30060.
Benzoyl phosphate => Benzoate. Benzoyl phosphate + H2O <=> Benzoate + Orthophosphate (R01421, EC 3.6.1.7). Catalysed by acylphosphatase: RN69_21915.
4-Hydroxybenzoate => 4-Hydroxybenzoyl-CoA. ATP + 4-Hydroxybenzoate + CoA <=> AMP + Diphosphate + 4-Hydroxybenzoyl-CoA (R01300, EC 6.2.1.27). Catalysed by 4-hydroxybenzoate-CoA ligase: RN69_05405.
Benzoate => Benzoyl-CoA. ATP + Benzoate + CoA <=> AMP + Diphosphate + Benzoyl-CoA (R01422, EC 6.2.1.25). Catalysed by 4-hydroxybenzoate-CoA ligase: RN69_05405.
Vanillate => 3,4-Dihydroxybenzoate. Vanillate + Oxygen + NADH + H+ <=> 3,4-Dihydroxybenzoate + NAD+ + H2O + Formaldehyde (R05274, EC 1.14.13.82). Catalysed by vanillate monooxygenase: RN69_36110; vanillate monooxygenase ferredoxin subunit: RN69_36100.
(S)-Mandelate <=> (R)-Mandelate (R03791, EC 5.1.2.2). Catalysed by mandelate racemase: RN69_08190.
4-Hydroxyphenylglyoxylate => 4-Hydroxybenzaldehyde. 4-Hydroxyphenylglyoxylate <=> 4-Hydroxybenzaldehyde + CO2 (R02672, EC 4.1.1.7). Catalysed by benzoylformate decarboxylase: RN69_08360, RN69_10500.
Parathion => Paraoxon. Parathion + [Reduced NADPH---hemoprotein reductase] + Oxygen <=> Paraoxon + [Oxidized NADPH---hemoprotein reductase] + Sulfur + H2O (R05259, EC 1.14.14.1). Catalysed by cytochrome P450 / NADPH-cytochrome P450 reductase: RN69_33415.
alpha-Oxo-benzeneacetic acid => Benzaldehyde. alpha-Oxo-benzeneacetic acid <=> Benzaldehyde + CO2 (R01764, EC 4.1.1.7). Catalysed by benzoylformate decarboxylase: RN69_08360, RN69_10500.
Phenol => Catechol. Phenol + Oxygen + NADPH + H+ <=> Catechol + NADP+ + H2O (R00815, EC 1.14.13.7). Catalysed by phenol 2-monooxygenase (NADPH): RN69_27015.
Phenol => 4-Hydroxybenzoate. 4-Hydroxybenzoate <=> Phenol + CO2 (R01238, EC 4.1.1.61). Catalysed by flavin prenyltransferase: RN69_30035.
Crotonoyl-CoA => (S)-3-Hydroxybutanoyl-CoA. (S)-3-Hydroxybutanoyl-CoA <=> Crotonoyl-CoA + H2O (R03026, EC 4.2.1.17). Catalysed by enoyl-CoA hydratase: RN69_32640.
Thiobenzamide => Thiobenzamide S-oxide. Thiobenzamide + Oxygen + NADPH + H+ <=> Thiobenzamide S-oxide + NADP+ + H2O (R07836, EC 1.14.13.-). Catalysed by monooxygenase: RN69_18240.
Thiobenzamide S-oxide => Thiobenzamide S,S-dioxide. Thiobenzamide S-oxide + NADPH + H+ + Oxygen <=> Thiobenzamide S,S-dioxide + NADP+ + H2O (R07837, EC 1.14.13.-). Catalysed by monooxygenase: RN69_18240.
Benzonitrile => Benzoate. Benzonitrile + 2 H2O <=> Benzoate + Ammonia (R05591, EC 3.5.5.1). Catalysed by nitrilase: RN69_30245, RN69_14645, RN69_22150.
Benzonitrile => Benzamide. Benzonitrile + H2O <=> Benzamide (R05596, EC 4.2.1.84). Catalysed by nitrile hydratase subunit alpha: RN69_25545; nitrile hydratase subunit beta: RN69_25550.
Benzamide => Benzoate. Benzamide + H2O <=> Benzoate + Ammonia (R05590, EC 3.5.1.4). Catalysed by amidase: RN69_01010, RN69_01255, RN69_19095, RN69_23860, RN69_28915, RN69_13105, RN69_19135, RN69_41450, RN69_31585, RN69_33240, amiE (RN69_04850), RN69_10310, RN69_19100, RN69_41190.
2-Pyrone-4,6-dicarboxylate => (1E)-4-Oxobut-1-ene-1,2,4-tricarboxylate. 2-Pyrone-4,6-dicarboxylate + H2O <=> (1E)-4-Oxobut-1-ene-1,2,4-tricarboxylate (R04277, EC 3.1.1.57). Catalysed by 2-pyrone-4,6-dicarboxylate lactonase: RN69_06380, RN69_29150.
3-Hydroxy-5-oxohexanoate => 3-Hydroxy-5-oxohexanoyl-CoA. 3-Hydroxy-5-oxohexanoate + Acetyl-CoA <=> 3-Hydroxy-5-oxohexanoyl-CoA + Acetate (R07832, EC 2.8.3.8). Catalysed by acetate CoA/acetoacetate CoA-transferase alpha subunit: RN69_25135; acetate CoA/acetoacetate CoA-transferase beta subunit: RN69_25130.
